Organism: Haloferax marinum. Proteins placed by automatic annotation (unreviewed entries).

Sub-pathway: spermidine from putrescine
Step 1 of 1: spermidine synthase (EC 2.5.1.16). Genes: speE (GJR99_08015, A0A6A8G5S5)
  S-adenosyl 3-(methylsulfanyl)propylamine + putrescine = S-methyl-5'-thioadenosine + spermidine + H(+) [RHEA:12721]

Pathway: spermidine biosynthesis (amine and polyamine biosynthesis) in Haloferax marinum.
